Phospholipid metabolism in Primorskyibacter flagellatus

Class: Lipid metabolism. Proteins placed by automatic annotation (unreviewed entries).

Member: acyl phosphate:glycerol-3-phosphate acyltransferase (EC 2.3.1.275). Genes: plsY (SAMN06295998_103353, A0A1W2AXA0)
  an acyl phosphate + sn-glycerol 3-phosphate = a 1-acyl-sn-glycero-3-phosphate + phosphate [RHEA:34075]
Member: phosphate acyltransferase (EC 2.3.1.274). Genes: plsX (SAMN06295998_10198, A0A1W1YZG6)
  a fatty acyl-[ACP] + phosphate = an acyl phosphate + holo-[ACP] [RHEA:42292]
